Mycolic acid biosynthesis - Paracoccus homiensis
KEGG pathway phoi00074
Organism: Paracoccus homiensis (Prokaryotes > Bacteria > Alphaproteobacteria > Paracoccus)
Genes are placed on KEGG's reference pathway by orthology. The organism may not use every step.
Only part of this genome's gene assignments is listed here.
Class: Metabolism > Lipid metabolism

[Reactions]
  Apo-[acyl-carrier protein] => Acyl-carrier protein. CoA + Apo-[acyl-carrier protein] <=> Adenosine 3',5'-bisphosphate + Acyl-carrier protein (R01625, EC 2.7.8.7). Catalysed by holo-[acyl-carrier protein] synthase: acpS (ACLISE_09625).
